Pathway: Ubiquinone and other terpenoid-quinone biosynthesis - Alcaligenes faecalis ZD02
KEGG pathway afa00130
Organism: Alcaligenes faecalis ZD02 (Prokaryotes > Bacteria > Betaproteobacteria > Alcaligenes)
The steps and any description are KEGG's general ones. This genome's genes are matched to them by orthology.
Class: Metabolism > Metabolism of cofactors and vitamins

Ubiquinone (UQ), also called coenzyme Q, and plastoquinone (PQ) are electron carriers in oxidative phosphorylation and photosynthesis, respectively. The quinoid nucleus of ubiquinone is derived from the shikimate pathway; 4-hydroxybenzoate is directly formed from chorismate in bacteria, while it can be formed from either chorismate or tyrosine in yeast. The following biosynthesis of terpenoid moiety involves reactions of prenylation, decarboxylation, and three hydroxylations alternating with three methylations. The order of these reactions are somewhat different between bacteria and yeast. Phylloquinone (vitamin K1), menaquinone (vitamin K2), and tocopherol (vitamin E) are fat-soluble vitamins. Phylloquinone is a compound present in all photosynthetic plants serving as a cofactor for photosystem I-mediated electron transport. Menaquinone is an obligatory component of the electron-transfer pathway in bacteria.

## Ubiquinone biosynthesis, prokaryotes, chorismate (+ polyprenyl-PP) => ubiquinol (module M00117, complete in this genome)
1) Chorismate <=> 4-Hydroxybenzoate. 4-Hydroxybenzoate + Pyruvate <=> Chorismate (R01302, EC 4.1.3.40). Catalysed by chorismate lyase: UZ73_00760.
2) 4-Hydroxybenzoate + all-trans-Polyprenyl diphosphate => 4-Hydroxy-3-polyprenylbenzoate. all-trans-Polyprenyl diphosphate + 4-Hydroxybenzoate <=> 4-Hydroxy-3-polyprenylbenzoate + Diphosphate (R05000, EC 2.5.1.39). Catalysed by 4-hydroxybenzoate polyprenyltransferase: UZ73_11640.
3) 4-Hydroxy-3-polyprenylbenzoate => 2-Polyprenylphenol. 2-Polyprenylphenol + CO2 <=> 4-Hydroxy-3-polyprenylbenzoate (R04985, EC 4.1.1.98). Catalysed by 4-hydroxy-3-polyprenylbenzoate decarboxylase: UZ73_07005; flavin prenyltransferase: UZ73_12805.
4) 2-Polyprenylphenol => 2-Polyprenyl-6-hydroxyphenol. 2-Polyprenylphenol + NADPH + H+ + Oxygen <=> 2-Polyprenyl-6-hydroxyphenol + NADP+ + H2O (R08768, EC 1.14.13.240). Catalysed by 2-polyprenylphenol 6-hydroxylase: UZ73_09235.
5) 2-Polyprenyl-6-hydroxyphenol => 2-Polyprenyl-6-methoxyphenol. 2-Polyprenyl-6-hydroxyphenol + S-Adenosyl-L-methionine <=> 2-Polyprenyl-6-methoxyphenol + S-Adenosyl-L-homocysteine (R08769, EC 2.1.1.222). Catalysed by 2-polyprenyl-6-hydroxyphenyl methylase / 3-demethylubiquinone-9 3-methyltransferase: UZ73_02415.
6) 2-Polyprenyl-6-methoxyphenol => 2-Methoxy-6-all-trans-polyprenyl-1,4-benzoquinol. 2-Polyprenyl-6-methoxyphenol + Oxygen <=> 2-Methoxy-6-all-trans-polyprenyl-1,4-benzoquinol + H2O (R12658, EC 1.14.13.-). Catalysed by 2-octaprenyl-6-methoxyphenol hydroxylase: UZ73_04775.
7) 2-Methoxy-6-all-trans-polyprenyl-1,4-benzoquinol => 5-Methoxy-2-methyl-3-(all-trans-polyprenyl)benzene-1,4-diol. S-Adenosyl-L-methionine + 2-Methoxy-6-all-trans-polyprenyl-1,4-benzoquinol <=> S-Adenosyl-L-homocysteine + 5-Methoxy-2-methyl-3-(all-trans-polyprenyl)benzene-1,4-diol (R09737, EC 2.1.1.201). Catalysed by demethylmenaquinone methyltransferase / 2-methoxy-6-polyprenyl-1,4-benzoquinol methylase: UZ73_13250.
8) 5-Methoxy-2-methyl-3-(all-trans-polyprenyl)benzene-1,4-diol => 3-Demethylubiquinol. 5-Methoxy-2-methyl-3-(all-trans-polyprenyl)benzene-1,4-diol + Reduced acceptor + Oxygen <=> 3-Demethylubiquinol + Acceptor + H2O (R12067, EC 1.14.99.60). Catalysed by 3-demethoxyubiquinol 3-hydroxylase: UZ73_07855.
9) 3-Demethylubiquinol => Ubiquinol. S-Adenosyl-L-methionine + 3-Demethylubiquinol <=> S-Adenosyl-L-homocysteine + Ubiquinol (R12657, EC 2.1.1.64). Catalysed by 2-polyprenyl-6-hydroxyphenyl methylase / 3-demethylubiquinone-9 3-methyltransferase: UZ73_02415.

## Ubiquinone biosynthesis, O2-independent, prokaryotes, chorismate (+ polyprenyl-PP) => ubiquinol (module M00989, complete in this genome)
1) Chorismate <=> 4-Hydroxybenzoate. Reaction R01302 (UZ73_00760), as in step 1 of module M00117.
2) 4-Hydroxybenzoate + all-trans-Polyprenyl diphosphate => 4-Hydroxy-3-polyprenylbenzoate. Reaction R05000 (UZ73_11640), as in step 2 of module M00117.
3) 4-Hydroxy-3-polyprenylbenzoate => 2-Polyprenylphenol. Reaction R04985 (UZ73_07005, UZ73_12805), as in step 3 of module M00117.
4) 2-Polyprenylphenol => 2-Polyprenyl-6-hydroxyphenol. 2-Polyprenylphenol + Prephenate + Acceptor <=> 2-Polyprenyl-6-hydroxyphenol + Phenylpyruvate + CO2 + Reduced acceptor (R13439, EC 1.97.1.15). Catalysed by 2-(all-trans-polyprenyl)phenol 6-hydroxylase (prephenate) UbiU: UZ73_09315; 2-(all-trans-polyprenyl)phenol 6-hydroxylase (prephenate) UbiV: UZ73_09310.
5) 2-Polyprenyl-6-hydroxyphenol => 2-Polyprenyl-6-methoxyphenol. Reaction R08769 (UZ73_02415), as in step 5 of module M00117.
6) 2-Polyprenyl-6-methoxyphenol => 2-Methoxy-6-all-trans-polyprenyl-1,4-benzoquinol. 2-Polyprenyl-6-methoxyphenol + Prephenate + Acceptor <=> 2-Methoxy-6-all-trans-polyprenyl-1,4-benzoquinol + Phenylpyruvate + CO2 + Reduced acceptor (R13440, EC 1.97.1.15). Catalysed by 2-(all-trans-polyprenyl)phenol 6-hydroxylase (prephenate) UbiU: UZ73_09315; 2-(all-trans-polyprenyl)phenol 6-hydroxylase (prephenate) UbiV: UZ73_09310.
7) 2-Methoxy-6-all-trans-polyprenyl-1,4-benzoquinol => 5-Methoxy-2-methyl-3-(all-trans-polyprenyl)benzene-1,4-diol. Reaction R09737 (UZ73_13250), as in step 7 of module M00117.
8) 5-Methoxy-2-methyl-3-(all-trans-polyprenyl)benzene-1,4-diol => 3-Demethylubiquinol. 5-Methoxy-2-methyl-3-(all-trans-polyprenyl)benzene-1,4-diol + Prephenate + Acceptor <=> 3-Demethylubiquinol + Phenylpyruvate + CO2 + Reduced acceptor (R13441, EC 1.97.1.15). Catalysed by 2-(all-trans-polyprenyl)phenol 6-hydroxylase (prephenate) UbiU: UZ73_09315; 2-(all-trans-polyprenyl)phenol 6-hydroxylase (prephenate) UbiV: UZ73_09310.
9) 3-Demethylubiquinol => Ubiquinol. Reaction R12657 (UZ73_02415), as in step 9 of module M00117.

## Further reactions
  Chorismate <=> Isochorismate (R01717, EC 5.4.4.2). Catalysed by isochorismate synthase: UZ73_09200.
  Demethylmenaquinol => Menaquinol. Demethylmenaquinol + S-Adenosyl-L-methionine <=> Menaquinol + S-Adenosyl-L-homocysteine (R09736, EC 2.1.1.163). Catalysed by demethylmenaquinone methyltransferase / 2-methoxy-6-polyprenyl-1,4-benzoquinol methylase: UZ73_13250.
  Phylloquinone => Phylloquinol. Phylloquinone + NADH + H+ <=> Phylloquinol + NAD+ (R03816, EC 1.6.5.2). Catalysed by NAD(P)H dehydrogenase (quinone): UZ73_05640.
  Links 2-Polyprenyl-3-methyl-6-methoxy-1,4-benzoquinone and 2-Polyprenyl-3-methyl-5-hydroxy-6-methoxy-1,4-benzoquinone. 2-Polyprenyl-3-methyl-6-methoxy-1,4-benzoquinone + Reduced acceptor + Oxygen <=> 2-Polyprenyl-3-methyl-5-hydroxy-6-methoxy-1,4-benzoquinone + Acceptor + H2O (R08775, EC 1.14.13.-). Catalysed by 3-demethoxyubiquinol 3-hydroxylase: UZ73_07855.
  Menaquinone => Menaquinol. Menaquinone + H+ + NADH <=> Menaquinol + NAD+ (R02964, EC 1.6.5.2). Catalysed by NAD(P)H dehydrogenase (quinone): UZ73_05640.
  3-(4-Hydroxyphenyl)pyruvate => Homogentisate. 3-(4-Hydroxyphenyl)pyruvate + Oxygen <=> Homogentisate + CO2 (R02521, EC 1.13.11.27). Catalysed by 4-hydroxyphenylpyruvate dioxygenase: UZ73_04660.
  4-Hydroxybenzoyl-CoA => 4-Hydroxybenzoate. 4-Hydroxybenzoyl-CoA + H2O <=> 4-Hydroxybenzoate + CoA (R01301, EC 3.1.2.23). Catalysed by 4-hydroxybenzoyl-CoA thioesterase: UZ73_10395.
  2-Polyprenyl-6-methoxyphenol + Oxygen <=> 2-Polyprenyl-6-methoxy-1,4-benzoquinone + H2O (R08773, EC 1.14.13.-). Catalysed by 2-octaprenyl-6-methoxyphenol hydroxylase: UZ73_04775.
  2-Polyprenyl-6-methoxy-1,4-benzoquinone + S-Adenosyl-L-methionine <=> 2-Polyprenyl-3-methyl-6-methoxy-1,4-benzoquinone + S-Adenosyl-L-homocysteine (R08774). Catalysed by demethylmenaquinone methyltransferase / 2-methoxy-6-polyprenyl-1,4-benzoquinol methylase: UZ73_13250.

## Other genes on the map
  UZ73_09305: sterol-binding protein [K24843]

## Modules complete in this genome
  Ubiquinone biosynthesis, prokaryotes, chorismate (+ polyprenyl-PP) => ubiquinol (M00117)
  Ubiquinone biosynthesis, O2-independent, prokaryotes, chorismate (+ polyprenyl-PP) => ubiquinol (M00989)
